One subsystem of Gut microbiome atlas model msp_2014, a genome-scale metabolic model of unclassified Ruminococcaceae (metagenomic species pangenome msp_2014): 10 reactions.
The model file names no subsystems; reactions are grouped by the subsystem or pathway that their identifiers have in BiGG, VMH, KEGG or MetaCyc, so a group may be only a fragment of its pathway.

- ATP + D-Ribose → ADP + ribose-5-phosphate in the cytosol. ATP:D-ribose 5-phosphotransferase (EC 2.7.1.15), no gene assigned.
- ATP + ribose-5-phosphate → AMP + PRPP in the cytosol. ATP:D-ribose-5-phosphate pyrophosphotransferase (EC 2.7.6.1), no gene assigned.
- ribose-5-phosphate ⇌ D-Ribulose5-phosphate in the cytosol. D-Ribose-5-phosphate ketol-isomerase (EC 5.3.1.6), no gene assigned.
- D-Ribulose5-phosphate ⇌ D-Xylulose5-phosphate in the cytosol. D-Ribulose-5-phosphate 3-epimerase (EC 5.1.3.1), no gene assigned.
- Ribose 1-phosphate ⇌ ribose-5-phosphate in the cytosol. D-Ribose 1,5-phosphomutase (EC 5.4.2.2, 5.4.2.7), no gene assigned.
- ATP + 2-keto-3-deoxygluconate → ADP + 2-Keto-3-deoxy-6-phosphogluconate in the cytosol. ATP:2-dehydro-3-deoxy-D-gluconate 6-phosphotransferase (EC 2.7.1.45), no gene assigned.
- 2-Keto-3-deoxy-6-phosphogluconate ⇌ Pyruvate + Glyceraldehyde3-phosphate in the cytosol. 2-dehydro-3-deoxy-D-gluconate-6-phosphate (EC 4.1.2.14), no gene assigned.
- deoxyribose-5-phosphate ⇌ Acetaldehyde + Glyceraldehyde3-phosphate in the cytosol. 2-Deoxy-D-ribose-5-phosphate acetaldehyde-lyase (EC 4.1.2.4), no gene assigned.
- Glyceraldehyde3-phosphate + Sedoheptulose7-phosphate → ribose-5-phosphate + D-Xylulose5-phosphate in the cytosol. Sedoheptulose-7-phosphate:D-glyceraldehyde-3-phosphate (EC 2.2.1.1), no gene assigned.
- deoxyribose-1-phosphate ⇌ deoxyribose-5-phosphate in the cytosol. 2-Deoxy-D-ribose 1-phosphate 1,5-phosphomutase (EC 5.4.2.7), no gene assigned.

Subsystem: Pentose phosphate pathway